Organism: Pantoea latae. Proteins placed by automatic annotation (unreviewed entries).

Member: glucosamine-1-phosphate N-acetyltransferase (EC 2.3.1.157); UDP-N-acetylglucosamine diphosphorylase (EC 2.7.7.23). Genes: glmU (B2J69_15420, A0A1V9DE84)
  alpha-D-glucosamine 1-phosphate + acetyl-CoA = N-acetyl-alpha-D-glucosamine 1-phosphate + CoA + H(+) [RHEA:13725]
  N-acetyl-alpha-D-glucosamine 1-phosphate + UTP + H(+) = UDP-N-acetyl-alpha-D-glucosamine + diphosphate [RHEA:13509]

Pathway: LPS lipid A biosynthesis (bacterial outer membrane biogenesis) in Pantoea latae.
